ubiquinol-10 biosynthesis (prokaryotic) in Roseitalea porphyridii
Subsystem of Roseitalea-porphyridii (paromita98/RECONSTRUCTION-OF-GENOME-SCALE-METABOLIC-MODEL), a genome-scale metabolic model of Roseitalea porphyridii. It holds 12 reactions and 2 genes.

- S-Adenosyl-L-methionine + 2-Hexaprenyl-6-methoxy-1,4-benzoquinone => H+ + S-Adenosyl-homocysteine + 2-Hexaprenyl-3-methyl-6-methoxy-1,4-benzoquinone in the cytosol. rxn03391 (EC 2.1.1.201), encoded by NZ_CP036532_1_336399_335626. KEGG R04983; MetaNetX MNXR109269.
- S-Adenosyl-L-methionine + 2-Octaprenyl-6-hydroxyphenol <=> H+ + S-Adenosyl-homocysteine + 2-Octaprenyl-6-methoxyphenol in the cytosol. S-adenosyl-L-methionine:3-(all-trans-octaprenyl)benzene-1,2-diol 2-O-methyltransferase (EC 2.1.1.222), encoded by NZ_CP036532_1_3218534_3217803. KEGG R04988; MetaNetX MNXR102170.
- S-Adenosyl-L-methionine + 3-Demethylubiquinone-9 <=> S-Adenosyl-homocysteine + Ubiquinone-9 in the cytosol. S-adenosyl-L-methionine:2-nonaprenyl-3-methyl-5-hydroxy-6-methoxy-1,4-benzoquinone 3-O-methyltransferase (EC 2.1.1.64), encoded by NZ_CP036532_1_3218534_3217803. KEGG R07235; MetaNetX MNXR110921.
- S-Adenosyl-L-methionine + 2-Octaprenyl-3-methyl-5-hydroxy-6-methoxy-1,4-benzoquinol <=> H+ + S-Adenosyl-homocysteine + Ubiquinol-8 in the cytosol. 5-demethylubiquinone-8 methyltransferase (EC 2.1.1.64), encoded by NZ_CP036532_1_3218534_3217803. MetaNetX MNXR97527.
- S-Adenosyl-L-methionine + 2-Octaprenyl-3-methyl-5-hydroxy-6-methoxy-1,4-benzoquinone <=> H+ + S-Adenosyl-homocysteine + Ubiquinone-8 in the cytosol. 3-demethylubiquinone-9 3-o-methyltransferase (EC 2.1.1.64), encoded by NZ_CP036532_1_3218534_3217803. KEGG R05614; MetaNetX MNXR109714.
- S-Adenosyl-L-methionine + 3-Polyprenylcatechol <=> H+ + S-Adenosyl-homocysteine + 2-Polyprenyl-6-methoxyphenol in the cytosol. S-adenosyl-L-methionine:3-polyprenylcatechol 1-O-methyltransferase (EC 2.1.1.222), encoded by NZ_CP036532_1_3218534_3217803.
- S-Adenosyl-L-methionine + 2-Polyprenyl-3-methyl-5-hydroxy-6-methoxy-1,4-benzoquinone <=> H+ + S-Adenosyl-homocysteine + Q in the cytosol. R08781 (EC 2.1.1.64), encoded by NZ_CP036532_1_3218534_3217803.
- S-Adenosyl-L-methionine + 2-Octaprenyl-6-methoxy-1,4-benzoquinone => H+ + S-Adenosyl-homocysteine + 2-Octaprenyl-3-methyl-6-methoxy-1,4-benzoquinone in the cytosol. rxn03397_c0 (EC 2.1.1.201), encoded by NZ_CP036532_1_336399_335626. KEGG R04990; MetaNetX MNXR105158.
- 4-Hydroxybenzoate + all-trans-Hexaprenyl diphosphate => PPi + H+ + 3-Hexaprenyl-4-hydroxybenzoate in the cytosol. rxn03894 (EC 2.5.1.39), no gene assigned. KEGG R05616; MetaNetX MNXR100569.
- 4-Hydroxybenzoate + Solanesyl diphosphate => PPi + H+ + Nonaprenyl-4-hydroxybenzoate in the cytosol. solanesyl-diphosphate:4-hydroxybenzoate nonaprenyltransferase (EC 2.5.1.39), no gene assigned. KEGG R07273; MetaNetX MNXR110956.
- S-Adenosyl-L-methionine + 2-Octaprenyl-6-methoxy-1,4-benzoquinol => H+ + S-Adenosyl-homocysteine + 2-Octaprenyl3-methyl-6-methoxy- 1,4-benzoquinol in the cytosol. 2-Octaprenyl-6-methoxy-benzoquinol methylase (EC 2.1.1.201), encoded by NZ_CP036532_1_336399_335626.
- S-Adenosyl-L-methionine + 2-Polyprenyl-6-methoxy-1,4-benzoquinone => H+ + S-Adenosyl-homocysteine + 2-Polyprenyl-3-methyl-6-methoxy-1,4-benzoquinone in the cytosol. R08774 (EC 2.1.1.201), encoded by NZ_CP036532_1_336399_335626.